A KEGG organism pathway
Organism: Flammeovirga sp. MY04 (Prokaryotes > Bacteria > Bacteroidota > Flammeovirga)
The steps and any description are KEGG's general ones. This genome's genes are matched to them by orthology.

Reaction sequence 1:
1) GTP => (8S)-3',8-Cyclo-7,8-dihydroguanosine 5'-triphosphate. GTP + S-Adenosyl-L-methionine + Reduced acceptor <=> (8S)-3',8-Cyclo-7,8-dihydroguanosine 5'-triphosphate + 5'-Deoxyadenosine + L-Methionine + Acceptor (R09394, EC 4.1.99.22). Catalysed by GTP 3',8-cyclase: moaA (MY04_1737).
2) (8S)-3',8-Cyclo-7,8-dihydroguanosine 5'-triphosphate => Precursor Z. (8S)-3',8-Cyclo-7,8-dihydroguanosine 5'-triphosphate + H2O <=> Precursor Z + Diphosphate (R11372, EC 4.6.1.17). Catalysed by cyclic pyranopterin monophosphate synthase: moaC (MY04_1709).
3) Precursor Z => Molybdopterin. Precursor Z + 2 Thiocarboxy-[sulfur-carrier protein] <=> Molybdopterin + 2 Sulfur-carrier protein (R09395, EC 2.8.1.12). Catalysed by molybdopterin synthase catalytic subunit: MY04_1727.
4) Molybdopterin => Adenylated molybdopterin. ATP + Molybdopterin <=> Diphosphate + Adenylated molybdopterin (R09726, EC 2.7.7.75). Catalysed by molybdopterin adenylyltransferase: mog (MY04_5296).
5) Adenylated molybdopterin => Molybdoenzyme molybdenum cofactor. Adenylated molybdopterin + Molybdate <=> Molybdoenzyme molybdenum cofactor + AMP + H2O (R09735, EC 2.10.1.1). Catalysed by molybdopterin molybdotransferase: MY04_1708.

Reaction sequence 2 (genes listed for only part of it):
1) GTP => Formamidopyrimidine nucleoside triphosphate. GTP + H2O <=> Formamidopyrimidine nucleoside triphosphate (R00428, EC 3.5.4.16). Catalysed by GTP cyclohydrolase IA: folE (MY04_3818), folE (MY04_3945).
2) Formamidopyrimidine nucleoside triphosphate => 2,5-Diaminopyrimidine nucleoside triphosphate. Formamidopyrimidine nucleoside triphosphate + H2O <=> 2,5-Diaminopyrimidine nucleoside triphosphate + Formate (R05046, EC 3.5.4.16). Catalysed by GTP cyclohydrolase IA: folE.
3) 2,5-Diaminopyrimidine nucleoside triphosphate <=> 2,5-Diamino-6-(5'-triphosphoryl-3',4'-trihydroxy-2'-oxopentyl)-amino-4-oxopyrimidine (R05048, EC 3.5.4.16). Catalysed by GTP cyclohydrolase IA: folE.
4) 2,5-Diamino-6-(5'-triphosphoryl-3',4'-trihydroxy-2'-oxopentyl)-amino-4-oxopyrimidine => 7,8-Dihydroneopterin 3'-triphosphate. 7,8-Dihydroneopterin 3'-triphosphate + H2O <=> 2,5-Diamino-6-(5'-triphosphoryl-3',4'-trihydroxy-2'-oxopentyl)-amino-4-oxopyrimidine (R04639, EC 3.5.4.16). Catalysed by GTP cyclohydrolase IA: folE.
5) 7,8-Dihydroneopterin 3'-triphosphate => Dihydroneopterin phosphate. Reaction R04638. No gene is listed for this step.
6) Dihydroneopterin phosphate => 7,8-Dihydroneopterin. Reaction R04621. No gene is listed for this step.
7) 7,8-Dihydroneopterin => 6-(Hydroxymethyl)-7,8-dihydropterin. 7,8-Dihydroneopterin <=> Glycolaldehyde + 6-(Hydroxymethyl)-7,8-dihydropterin (R03504, EC 4.1.2.25). Catalysed by 7,8-dihydroneopterin aldolase/epimerase/oxygenase: folB (MY04_0141).
8) 6-(Hydroxymethyl)-7,8-dihydropterin => 6-Hydroxymethyl-7,8-dihydropterin diphosphate. ATP + 6-(Hydroxymethyl)-7,8-dihydropterin <=> AMP + 6-Hydroxymethyl-7,8-dihydropterin diphosphate (R03503, EC 2.7.6.3). Catalysed by 2-amino-4-hydroxy-6-hydroxymethyldihydropteridine diphosphokinase: folK (MY04_1112).
9) From the product of step 7: 6-(Hydroxymethyl)-7,8-dihydropterin => Dihydropteroate. 6-(Hydroxymethyl)-7,8-dihydropterin + 4-Aminobenzoate <=> Dihydropteroate + H2O (R03066, EC 2.5.1.15). Catalysed by dihydropteroate synthase: folP (MY04_2058).
10) From the product of step 8: 6-Hydroxymethyl-7,8-dihydropterin diphosphate => Dihydropteroate. 6-Hydroxymethyl-7,8-dihydropterin diphosphate + 4-Aminobenzoate <=> Diphosphate + Dihydropteroate (R03067, EC 2.5.1.15). Catalysed by dihydropteroate synthase: folP.
11) Dihydropteroate => Dihydrofolate. ATP + Dihydropteroate + L-Glutamate <=> ADP + Orthophosphate + Dihydrofolate (R02237, EC 6.3.2.12, 6.3.2.17). Catalysed by dihydrofolate synthase / folylpolyglutamate synthase: MY04_1959.
12) Dihydrofolate <=> Tetrahydrofolate. Tetrahydrofolate + NAD+ <=> Dihydrofolate + NADH + H+ (R00936, EC 1.5.1.3). Catalysed by dihydrofolate reductase: MY04_2910. Alternatively: Tetrahydrofolate + NADP+ <=> Dihydrofolate + NADPH + H+ (R00939, EC 1.5.1.3). Catalysed by dihydrofolate reductase: MY04_2910.

Reaction sequence 3 (genes listed for only part of it):
1) GTP => Formamidopyrimidine nucleoside triphosphate. Reaction R00428 (folE), as in step 1 of reaction sequence 2.
2) Formamidopyrimidine nucleoside triphosphate => 2,5-Diaminopyrimidine nucleoside triphosphate. Reaction R05046 (folE), as in step 2 of reaction sequence 2.
3) 2,5-Diaminopyrimidine nucleoside triphosphate => 2,5-Diamino-6-(5'-triphosphoryl-3',4'-trihydroxy-2'-oxopentyl)-amino-4-oxopyrimidine. Reaction R05048 (folE), as in step 3 of reaction sequence 2.
4) 2,5-Diamino-6-(5'-triphosphoryl-3',4'-trihydroxy-2'-oxopentyl)-amino-4-oxopyrimidine => 7,8-Dihydroneopterin 3'-triphosphate. Reaction R04639 (folE), as in step 4 of reaction sequence 2.
5) 7,8-Dihydroneopterin 3'-triphosphate => 6-Carboxy-5,6,7,8-tetrahydropterin. 7,8-Dihydroneopterin 3'-triphosphate + H2O <=> 6-Carboxy-5,6,7,8-tetrahydropterin + Acetaldehyde + Triphosphate (R09959, EC 4.1.2.50). Catalysed by 6-pyruvoyltetrahydropterin/6-carboxytetrahydropterin synthase: MY04_1634, queD (MY04_1654), MY04_3944.
6) 6-Carboxy-5,6,7,8-tetrahydropterin => 7-Carboxy-7-carbaguanine. 6-Carboxy-5,6,7,8-tetrahydropterin <=> 7-Carboxy-7-carbaguanine + Ammonia (R10002, EC 4.3.99.3). Catalysed by 7-carboxy-7-deazaguanine synthase: MY04_1039.
7) 7-Carboxy-7-carbaguanine => 7-Cyano-7-carbaguanine. Reaction R09978. No gene is listed for this step.
8) 7-Cyano-7-carbaguanine => 7-Aminomethyl-7-carbaguanine. Reaction R07605. No gene is listed for this step.

Further reactions:
- GTP => 2,5-Diamino-6-(5-phospho-D-ribosylamino)pyrimidin-4(3H)-one. GTP + 4 H2O <=> Formate + 2,5-Diamino-6-(5-phospho-D-ribosylamino)pyrimidin-4(3H)-one + 2 Orthophosphate (R00425, EC 3.5.4.25). Catalysed by 3,4-dihydroxy 2-butanone 4-phosphate synthase / GTP cyclohydrolase II: MY04_1168.
- 7,8-Dihydroneopterin 3'-triphosphate => 6-Pyruvoyltetrahydropterin. 7,8-Dihydroneopterin 3'-triphosphate <=> 6-Pyruvoyltetrahydropterin + Triphosphate (R04286, EC 4.2.3.12). Catalysed by 6-pyruvoyltetrahydropterin/6-carboxytetrahydropterin synthase: MY04_1634, queD, MY04_3944.
- 7,8-Dihydroneopterin => 7,8-Dihydroxanthopterin. 7,8-Dihydroneopterin + Oxygen <=> 7,8-Dihydroxanthopterin + Formate + Glycolaldehyde (R11037, EC 1.13.11.81). Catalysed by 7,8-dihydroneopterin aldolase/epimerase/oxygenase: folB.
- 7,8-Dihydroneopterin <=> 7,8-Dihydromonapterin (R11073, EC 5.1.99.8). Catalysed by 7,8-dihydroneopterin aldolase/epimerase/oxygenase: folB.
- Dihydrofolate <=> Folate. Dihydrofolate + NAD+ <=> Folate + NADH + H+ (R02235, EC 1.5.1.3). Catalysed by dihydrofolate reductase: MY04_2910.
- Folate => Tetrahydrofolate. Tetrahydrofolate + 2 NAD+ <=> Folate + 2 NADH + 2 H+ (R00937, EC 1.5.1.3). Catalysed by dihydrofolate reductase: MY04_2910.
- Tetrahydrofolate <=> THF-L-glutamate. ATP + Tetrahydrofolate + L-Glutamate <=> ADP + Orthophosphate + THF-L-glutamate (R00942, EC 6.3.2.17). Catalysed by dihydrofolate synthase / folylpolyglutamate synthase: MY04_1959.
- Folate => Tetrahydrofolate. Tetrahydrofolate + 2 NADP+ <=> Folate + 2 NADPH + 2 H+ (R00940, EC 1.5.1.3). Catalysed by dihydrofolate reductase: MY04_2910.
- Dihydrofolate <=> Folate. Dihydrofolate + NADP+ <=> Folate + NADPH + H+ (R02236, EC 1.5.1.3). Catalysed by dihydrofolate reductase: MY04_2910.
- Tetrahydrobiopterin => 4a-Hydroxytetrahydrobiopterin. L-Phenylalanine + Tetrahydrobiopterin + Oxygen <=> L-Tyrosine + 4a-Hydroxytetrahydrobiopterin (R07211, EC 1.14.16.1). Catalysed by phenylalanine-4-hydroxylase: MY04_1170.
- 4a-Hydroxytetrahydrobiopterin => Dihydrobiopterin. 4a-Hydroxytetrahydrobiopterin <=> Dihydrobiopterin + H2O (R04734, EC 4.2.1.96). Catalysed by 4a-hydroxytetrahydrobiopterin dehydratase: MY04_3116.
- 7,8-Dihydrobiopterin => Tetrahydrobiopterin. Tetrahydrobiopterin + NADP+ <=> 7,8-Dihydrobiopterin + NADPH + H+ (R11765, EC 1.5.1.3). Catalysed by dihydrofolate reductase: MY04_2910.
- Molybdoenzyme molybdenum cofactor => Guanylyl molybdenum cofactor. Molybdoenzyme molybdenum cofactor + GTP <=> Guanylyl molybdenum cofactor + Diphosphate (R11581, EC 2.7.7.77). Catalysed by molybdenum cofactor guanylyltransferase: MY04_1139.
- Molybdoenzyme molybdenum cofactor => Cytidylyl molybdenum cofactor. Molybdoenzyme molybdenum cofactor + CTP <=> Cytidylyl molybdenum cofactor + Diphosphate (R11582, EC 2.7.7.76). Catalysed by molybdenum cofactor cytidylyltransferase: MY04_1359.
- Chorismate => 4-Amino-4-deoxychorismate. Chorismate + L-Glutamine <=> 4-Amino-4-deoxychorismate + L-Glutamate (R01716, EC 2.6.1.85). Catalysed by para-aminobenzoate synthetase component I: MY04_2780.
- THF-polyglutamate <=> THF-polyglutamate. ATP + THF-polyglutamate(n) + L-Glutamate <=> ADP + Orthophosphate + THF-polyglutamate(n+1) (R04241, EC 6.3.2.17). Catalysed by dihydrofolate synthase / folylpolyglutamate synthase: MY04_1959.

This pathway is Folate biosynthesis - Flammeovirga sp. MY04.
KEGG pathway flm00790
Class: Metabolism > Metabolism of cofactors and vitamins

Modules complete in this genome:
- Molybdenum cofactor biosynthesis, GTP => molybdenum cofactor (M00880)
